Organism: Mycobacterium marinum M. Proteins placed by automatic annotation (unreviewed entries).

Member: apolipoprotein N-acyltransferase (EC 2.3.1.269). Genes: ppm1A (MMAR_3029, B2HF48), lnt (MMAR_3354, B2HHT2)
  N-terminal S-1,2-diacyl-sn-glyceryl-L-cysteinyl-[lipoprotein] + a glycerophospholipid = N-acyl-S-1,2-diacyl-sn-glyceryl-L-cysteinyl-[lipoprotein] + a 2-acyl-sn-glycero-3-phospholipid + H(+) [RHEA:48228]

Pathway: lipoprotein biosynthesis (N-acyl transfer) (protein modification) in Mycobacterium marinum M.
